Pathway: Hippo signaling pathway - multiple species - Drosophila melanogaster (fruit fly)
KEGG pathway dme04392
Organism: Drosophila melanogaster (fruit fly) (Eukaryotes > Animals > Insects > Diptera)
Projected from a reference pathway through KEGG orthologs, so not all of it need apply to this organism.
Class: Environmental Information Processing > Signal transduction

Hippo signaling pathways control diverse aspects of cell proliferation, survival, and morphogenesis in eukaryotes. The core organization of these networks is conserved over a billion years of evolution, with related forms described in animals and fungi. In Drosophila and mammals, Hippo/MST co-operate with Mats/Mob1 and Salvador/WW45 to activate Warts/LATS, which negatively regulates Yorkie/YAP. Yorkie/YAP interact with Scalloped/TEAD to promote gene transcriptions and control organ size through the balance between cell proliferation and apoptosis. In C. elegans, WTS-1 YAP-1 EGL-44 axis is conserved and regulates thermotolerance and healthy lifespan. In S. cerevisiae, the LATS-related Dbf2 or Dbf20 kinase in complex with Mob1 controls mitotic exit and cytokinesis, and the Hippo/MST family of kinases, STE-20, modulates Tec1, the putative yeast TEAD ortholog.

Interactions and regulation
* Key: -> activation, -| inhibition, => induced expression, =| repressed expression, --- binding, -+- dissociation, ..> indirect effect, -/- lost interaction, ... state change.
* ds -> the complex of kibra + Mer (indirect effect)
* ft -> the complex of kibra + Mer (indirect effect)
* dco -> the complex of kibra + Mer (indirect effect)
* kibra -> the complex of sav + hpo (indirect effect)
* Rassf -| hpo
* hpo -> wts; mats (phosphorylation)
* wts -| yki (phosphorylation)
* jub -| sav; wts
* yki --- sd
* ds -> the complex of kibra + Mer + ex (indirect effect)
* ft -> the complex of kibra + Mer + ex (indirect effect)
* dco -> the complex of kibra + Mer + ex (indirect effect)
* kibra -> the complex of sav + hpo (indirect effect)
* wts -| yki
* Pak/Pak3 -> sd (indirect effect)

Genes
* Pak (Dmel_CG10295): p21-activated kinase, isoform E [K04409; EC 2.7.11.1]
* jub (Dmel_CG11063): ajuba LIM protein, isoform B [K16682]
* hpo (Dmel_CG11228): hippo, isoform B [K04412]
* wts (Dmel_CG12072): warts [K08791; EC 2.7.11.1]
* mats (Dmel_CG13852): mob as tumor suppressor, isoform B [K06685]
* Mer (Dmel_CG14228): merlin, isoform B [K16684]
* Pak3 (Dmel_CG14895): Pak3, isoform D [K04409; EC 2.7.11.1]
* ds (Dmel_CG17941): dachsous, isoform B [K16507]
* dco (Dmel_CG2048): discs overgrown, isoform D [K08960; EC 2.7.11.1]
* sav (Dmel_CG33193): salvador, isoform A [K16686]
* ft (Dmel_CG3352): fat [K16669]
* kibra (Dmel_CG33967): kibra, isoform A [K16685]
* yki (Dmel_CG4005): yorkie, isoform F [K16687]
* ex (Dmel_CG4114): expanded, isoform B [K16683]
* Rassf (Dmel_CG4656): Ras association family member [K09851]
* sd (Dmel_CG8544): scalloped, isoform E [K09448]
